A KEGG organism pathway
Organism: Methylovorus glucosotrophus (Prokaryotes > Bacteria > Betaproteobacteria > Methylovorus)
Derived from the reference map by orthology, which does not show that the pathway is active here.

Reaction sequence 1
Step 1: Pantothenate => D-4'-Phosphopantothenate. ATP + Pantothenate <=> ADP + D-4'-Phosphopantothenate (R03018, EC 2.7.1.33). Catalysed by type III pantothenate kinase: Msip34_0653.
Step 2: D-4'-Phosphopantothenate => (R)-4'-Phosphopantothenoyl-L-cysteine. CTP + D-4'-Phosphopantothenate + L-Cysteine <=> CMP + Diphosphate + (R)-4'-Phosphopantothenoyl-L-cysteine (R04231, EC 6.3.2.5). Catalysed by phosphopantothenoylcysteine decarboxylase / phosphopantothenate---cysteine ligase: Msip34_0337.
Step 3: (R)-4'-Phosphopantothenoyl-L-cysteine => Pantetheine 4'-phosphate. (R)-4'-Phosphopantothenoyl-L-cysteine <=> Pantetheine 4'-phosphate + CO2 (R03269, EC 4.1.1.36). Catalysed by phosphopantothenoylcysteine decarboxylase / phosphopantothenate---cysteine ligase: Msip34_0337.
Step 4: Pantetheine 4'-phosphate <=> Dephospho-CoA. ATP + Pantetheine 4'-phosphate <=> Diphosphate + Dephospho-CoA (R03035, EC 2.7.7.3). Catalysed by pantetheine-phosphate adenylyltransferase: Msip34_1919.
Step 5: Dephospho-CoA => CoA. ATP + Dephospho-CoA <=> ADP + CoA (R00130, EC 2.7.1.24). Catalysed by dephospho-CoA kinase: Msip34_0508.

Reaction sequence 2 (genes listed for only part of it)
Step 1: L-Valine <=> 3-Methyl-2-oxobutanoic acid. L-Valine + 2-Oxoglutarate <=> 3-Methyl-2-oxobutanoic acid + L-Glutamate (R01214, EC 2.6.1.42). Catalysed by branched-chain amino acid aminotransferase: Msip34_2144.
Step 2: 3-Methyl-2-oxobutanoic acid => 2-Dehydropantoate. 5,10-Methylenetetrahydrofolate + 3-Methyl-2-oxobutanoic acid + H2O <=> Tetrahydrofolate + 2-Dehydropantoate (R01226, EC 2.1.2.11). Catalysed by 3-methyl-2-oxobutanoate hydroxymethyltransferase: Msip34_2167.
Step 3: 2-Dehydropantoate <=> (R)-Pantoate. Reaction R02472. No gene is listed for this step.
Step 4: New starting compound: L-Aspartate => beta-Alanine. L-Aspartate <=> beta-Alanine + CO2 (R00489, EC 4.1.1.11). Catalysed by aspartate 1-decarboxylase: Msip34_2173.
Step 5: (R)-Pantoate + beta-Alanine => Pantothenate. ATP + (R)-Pantoate + beta-Alanine <=> AMP + Diphosphate + Pantothenate (R02473, EC 6.3.2.1). Catalysed by pantoate--beta-alanine ligase: Msip34_2168.

Further reactions
  CoA + Apo-[acyl-carrier protein] => Acyl-carrier protein + Adenosine 3',5'-bisphosphate. CoA + Apo-[acyl-carrier protein] <=> Adenosine 3',5'-bisphosphate + Acyl-carrier protein (R01625, EC 2.7.8.7). Catalysed by holo-[acyl-carrier protein] synthase: Msip34_1776.
  Pyruvate => (S)-2-Acetolactate. (S)-2-Acetolactate + CO2 <=> 2 Pyruvate (R00226, EC 2.2.1.6). Catalysed by acetolactate synthase I/II/III large subunit: Msip34_0609; acetolactate synthase I/III small subunit: Msip34_0608.
  (S)-2-Acetolactate => (R)-2,3-Dihydroxy-3-methylbutanoate. (R)-2,3-Dihydroxy-3-methylbutanoate + NADP+ <=> (S)-2-Acetolactate + NADPH + H+ (R04439, EC 1.1.1.86). Catalysed by ketol-acid reductoisomerase: Msip34_0607.
  (R)-2,3-Dihydroxy-3-methylbutanoate => 3-Methyl-2-oxobutanoic acid. (R)-2,3-Dihydroxy-3-methylbutanoate <=> 3-Methyl-2-oxobutanoic acid + H2O (R04441, EC 4.2.1.9). Catalysed by dihydroxy-acid dehydratase: Msip34_0372.
  Pantetheine => Pantetheine 4'-phosphate. ATP + Pantetheine <=> ADP + Pantetheine 4'-phosphate (R02971, EC 2.7.1.33). Catalysed by type III pantothenate kinase: Msip34_0653.
  N-((R)-Pantothenoyl)-L-cysteine => (R)-4'-Phosphopantothenoyl-L-cysteine. ATP + N-((R)-Pantothenoyl)-L-cysteine <=> ADP + (R)-4'-Phosphopantothenoyl-L-cysteine (R04391, EC 2.7.1.33). Catalysed by type III pantothenate kinase: Msip34_0653.

This pathway is Pantothenate and CoA biosynthesis - Methylovorus glucosotrophus.
KEGG pathway mei00770
Class: Metabolism > Metabolism of cofactors and vitamins

Modules complete in this genome
  Valine/isoleucine biosynthesis, pyruvate => valine / 2-oxobutanoate => isoleucine (M00019)
  Coenzyme A biosynthesis, pantothenate => CoA (M00120)
